Target: Psma8
Organism: Mus musculus (translated from human by orthology)
Evidence: text mining, prediction, high-throughput screens or automatic expansion of pathway diagrams; not curated as such by hand
Identifier: Q9CWH6
Protein name: Proteasome subunit alpha type-8

Text-mined or predicted regulation:
E2f4 (Transcription factor E2F4) regulates transcription of Psma8 [HTRIdb, PAZAR, DoRothEA confidence D; PMID 17531812]
Transcription factors without a cited paper, each regulates transcription of Psma8: Ctcf, Ets1, Runx1, Tp53 [PAZAR, DoRothEA confidence D]